Organism: Secale cereale

Inferred computationally, by protein orthology, from the curated rice pathway; names of forms and residue numbers follow that pathway's proteins.

Steps (the source gives no order; links and order are inferred where one step's product is used by another):

Step 1: aspartate kinase plastidic
Inputs: L-Asp + ATP
Outputs: 4-Phospho-L-aspartate + ADP
Location: plastid stroma
Catalysed by: aspartate kinase, aspartate kinase activity (EC 2.7.2.4)
Where:
  L-Asp = L-aspartate(1-)
  4-Phospho-L-aspartate = 4-phospho-L-aspartic acid
  aspartate kinase = any of SECCE7Rv1G0457240, SECCE3Rv1G0209340, SECCE5Rv1G0323030
Leads to: step 2

Step 2: aspartate-semialdehyde dehydrogenase plastidic
Inputs: 4-Phospho-L-aspartate + NADPH + H+
Outputs: L-Aspartate 4-semialdehyde + NADP+ + Pi
Location: plastid stroma
Catalysed by: SECCE5Rv1G0354160, aspartate-semialdehyde dehydrogenase (NADP+) activity (EC 1.2.1.11)
Where:
  L-Aspartate 4-semialdehyde = L-aspartic 4-semialdehyde
Follows, from another pathway: aspartate kinase
Leads to: step 3

Step 3: dihydrodipicolinate synthase plastidic
Inputs: L-Aspartate 4-semialdehyde + PYR
Outputs: 2,3-Dihydrodipicolinate + 2 H2O
Location: plastid stroma
Catalysed by: Homologues of dihydrodipicolinate synthase (LOC_OS04G18200.1), amine-lyase activity (EC 4.3.3)
Where:
  PYR = pyruvate
  2,3-Dihydrodipicolinate = (S)-2,3-dihydrodipicolinic acid
  Homologues of dihydrodipicolinate synthase (LOC_OS04G18200.1) = any of SECCE2Rv1G0130060, SECCE2Rv1G0116150
Leads to: step 4

Step 4: dihydrodipicolinate reductase plastidic
Inputs: 2,3-Dihydrodipicolinate + H+ + NAD(P)H
Outputs: L-2,3,4,5-Tetrahydrodipicolinate + NAD(P)+
Location: plastid stroma
Catalysed by: dihydrodipicolinate reductase, 4-hydroxy-tetrahydrodipicolinate reductase activity (EC 1.17.1.8)
Where:
  NAD(P)H = any of NADH, NADPH
  L-2,3,4,5-Tetrahydrodipicolinate = (S)-2,3,4,5-tetrahydrodipicolinate(2-)
  NAD(P)+ = any of NAD+, NADP+
  dihydrodipicolinate reductase = any of SECCE1Rv1G0013750, SECCE5Rv1G0371370, SECCE7Rv1G0475070
Follows, from another pathway: dihydrodipicolinate synthase
Leads to: step 5

Step 5: diaminopimelate aminotransferase plastidic
Inputs: L-2,3,4,5-Tetrahydrodipicolinate + L-Glu + H2O
Outputs: LL-2,6-Diaminopimelate + 2OG
Location: plastid stroma
Catalysed by: diaminopimelate aminotransferase, transaminase activity (EC 2.6.1)
Where:
  L-Glu = L-glutamate(1-)
  LL-2,6-Diaminopimelate = LL-2,6-diaminopimelic acid
  2OG = 2-oxoglutarate(2-)
  diaminopimelate aminotransferase = any of SECCE7Rv1G0470080, Homologues of diaminopimelate aminotransferase (LOC_Os03g18810)
  Homologues of diaminopimelate aminotransferase (LOC_Os03g18810) = any of SECCE7Rv1G0480850, SECCE7Rv1G0514240
Follows, from another pathway: dihydrodipicolinate reductase

Step 6: diaminopimelate decarboxylase plastidic
Inputs: H+ + meso-diaminopimelate
Outputs: CO2 + L-Lys
Location: plastid stroma
Catalysed by: SECCE6Rv1G0382510, diaminopimelate decarboxylase activity (EC 4.1.1.20)
Where:
  meso-diaminopimelate = meso-2,6-diaminopimelic acid
  L-Lys = L-lysinium(1+)

Members (13): SECCE1Rv1G0013750, SECCE2Rv1G0116150, SECCE2Rv1G0130060, SECCE3Rv1G0209340, SECCE5Rv1G0323030, SECCE5Rv1G0354160, SECCE5Rv1G0371370, SECCE6Rv1G0382510, SECCE7Rv1G0457240, SECCE7Rv1G0470080, SECCE7Rv1G0475070, SECCE7Rv1G0480850, SECCE7Rv1G0514240

Pathway: Lysine biosynthesis VI
Plant Reactome R-SCR-1119419; GO: obsolete L-lysine biosynthetic process via diaminopimelate (GO:0009089)

Part of: Amino acid biosynthesis